Organism: Eucalyptus grandis
Source: MapMan bin assignment (PLAZA 5.0)

Genes assigned to this bin (1):
- LOC104450545 (NAD(P)H-quinone oxidoreductase subunit M, chloroplastic)

MapMan bin: Photosynthesis > photophosphorylation > chlororespiration > NADH dehydrogenase-like (NDH) complex > subcomplex A > component NdhM
Identifier: 1.1.8.1.2.6
Parent bin: Photosynthesis > photophosphorylation > chlororespiration > NADH dehydrogenase-like (NDH) complex > subcomplex A
